RNA biosynthesis > RNA polymerase II-dependent transcription > transcription co-activation > SAGA complex > HAT histone acetyltransferase module > component SGF29
Beta vulgaris, MapMan bin assignment (PLAZA 5.0)

Identifier: 15.3.4.3.1.4
Parent bin: RNA biosynthesis > RNA polymerase II-dependent transcription > transcription co-activation > SAGA complex > HAT histone acetyltransferase module

Genes assigned to this bin (1):
- EL10As9g23941
